Riboflavin biosynthesis in Actinorugispora endophytica

Class: Cofactor biosynthesis. Proteins placed by automatic annotation (unreviewed entries).

Sub-pathway: 2-hydroxy-3-oxobutyl phosphate from D-ribulose 5-phosphate
Step 1 of 1: 3,4-dihydroxy-2-butanone-4-phosphate synthase (EC 4.1.99.12); GTP cyclohydrolase II (EC 3.5.4.25). Genes: ribBA (EV190_106208, A0A4R6V353)
  D-ribulose 5-phosphate = (2S)-2-hydroxy-3-oxobutyl phosphate + formate + H(+) [RHEA:18457]
  GTP + 4 H2O = 2,5-diamino-6-hydroxy-4-(5-phosphoribosylamino)-pyrimidine + formate + 2 phosphate + 3 H(+) [RHEA:23704]

Sub-pathway: riboflavin from 2-hydroxy-3-oxobutyl phosphate and 5-amino-6-(D-ribitylamino)uracil
Step 1 of 2: 6,7-dimethyl-8-ribityllumazine synthase (EC 2.5.1.78). Genes: ribH (EV190_106209, A0A4R6V1M1)
  (2S)-2-hydroxy-3-oxobutyl phosphate + 5-amino-6-(D-ribitylamino)uracil = 6,7-dimethyl-8-(1-D-ribityl)lumazine + phosphate + 2 H2O + H(+) [RHEA:26152]

Not placed at a step:
Other members. Genes: EV190_102239 (A0A4R6V6B3)
